One carbon pool by folate - Dermabacter hominis
KEGG pathway dhm00670
Organism: Dermabacter hominis (Prokaryotes > Bacteria > Actinomycetota > Dermabacter)
Projected from a reference pathway through KEGG orthologs, so not all of it need apply to this organism.
Class: Metabolism > Metabolism of cofactors and vitamins

[C1-unit interconversion, prokaryotes (module M00140, complete in this genome)]
1) Tetrahydrofolate <=> 5,10-Methylenetetrahydrofolate. 5,10-Methylenetetrahydrofolate + Glycine + H2O <=> Tetrahydrofolate + L-Serine (R00945, EC 2.1.2.1). Catalysed by glycine hydroxymethyltransferase: glyA (CYJ49_008910).
2) 5,10-Methylenetetrahydrofolate <=> 5,10-Methenyltetrahydrofolate. 5,10-Methylenetetrahydrofolate + NADP+ <=> 5,10-Methenyltetrahydrofolate + NADPH (R01220, EC 1.5.1.5). Catalysed by methylenetetrahydrofolate dehydrogenase (NADP+) / methenyltetrahydrofolate cyclohydrolase: CYJ49_008915.
3) 5,10-Methenyltetrahydrofolate <=> 10-Formyltetrahydrofolate. 5,10-Methenyltetrahydrofolate + H2O <=> 10-Formyltetrahydrofolate + H+ (R01655, EC 3.5.4.9). Catalysed by methylenetetrahydrofolate dehydrogenase (NADP+) / methenyltetrahydrofolate cyclohydrolase: CYJ49_008915.
4) 10-Formyltetrahydrofolate <=> Tetrahydrofolate. Tetrahydrofolate + Formate + ATP <=> ADP + Orthophosphate + 10-Formyltetrahydrofolate (R00943, EC 6.3.4.3). Catalysed by formate--tetrahydrofolate ligase: CYJ49_007630.

[Further reactions]
- L-Methionine => S-Adenosyl-L-methionine. Orthophosphate + Diphosphate + S-Adenosyl-L-methionine <=> ATP + L-Methionine + H2O (R00177, EC 2.5.1.6). Catalysed by S-adenosylmethionine synthetase: metK (CYJ49_000325).
- 5,10-Methylenetetrahydrofolate <=> Tetrahydrofolate. 5,10-Methylenetetrahydrofolate + dUMP + NADPH + H+ <=> Tetrahydrofolate + dTMP + NADP+ (R06613, EC 2.1.1.148). Catalysed by thymidylate synthase (FAD): thyX (CYJ49_008470).
- Folinic acid => 5,10-Methenyltetrahydrofolate. ATP + Folinic acid + H+ <=> ADP + Orthophosphate + 5,10-Methenyltetrahydrofolate (R02301, EC 6.3.3.2). Catalysed by 5-formyltetrahydrofolate cyclo-ligase: CYJ49_001725.
- 5,10-Methenyltetrahydrofolate => Tetrahydrofolate. 5'-Phosphoribosylglycinamide + 5,10-Methenyltetrahydrofolate + H2O <=> 5'-Phosphoribosyl-N-formylglycinamide + Tetrahydrofolate (R04326, EC 2.1.2.2). Catalysed by phosphoribosylglycinamide formyltransferase 1: purN (CYJ49_003545).
- 10-Formyltetrahydrofolate <=> Tetrahydrofolate. 10-Formyltetrahydrofolate + 5'-Phosphoribosylglycinamide <=> Tetrahydrofolate + 5'-Phosphoribosyl-N-formylglycinamide (R04325, EC 2.1.2.2). Catalysed by phosphoribosylglycinamide formyltransferase 1: purN.
- 10-Formyltetrahydrofolate <=> Tetrahydrofolate. 10-Formyltetrahydrofolate + 1-(5'-Phosphoribosyl)-5-amino-4-imidazolecarboxamide <=> Tetrahydrofolate + 1-(5'-Phosphoribosyl)-5-formamido-4-imidazolecarboxamide (R04560, EC 2.1.2.3). Catalysed by phosphoribosylaminoimidazolecarboxamide formyltransferase / IMP cyclohydrolase: purH (CYJ49_003540).

[Other genes on the map]
- gcvP (CYJ49_002000): aminomethyl-transferring glycine dehydrogenase [K00281; EC 1.4.4.2]
- lpdA (CYJ49_000885): dihydrolipoyl dehydrogenase [K00382; EC 1.8.1.4]
- gcvH (CYJ49_002005): glycine cleavage system protein GcvH [K02437]

[Modules complete in this genome]
- C1-unit interconversion, prokaryotes (M00140)
